Organism: Candidatus Nitrosomarinus catalina SPOT01, genome GCF_002156965.1 (Nitrososphaerota); 3 of 11 orthologous groups of one pathway present.

- Gdh, Glucose 1-dehydrogenase (COG1063; EC 1.1.1.47): NMSP_RS00815 (WP_086907024.1, 336 aa), NMSP_RS02635 (WP_086907317.1, 342 aa), NMSP_RS07115 (WP_086908102.1, 316 aa)
  (1) D-glucose + NADP(+) = D-glucono-1,5-lactone + NADPH + H(+). (2) D-glucose + NAD(+) = D-glucono-1,5-lactone + NADH + H(+)
- Gnl, Gluconolactonase (COG3386; EC 3.1.1.17): NMSP_RS04225 (WP_086907599.1, 789 aa)
  D-glucono-1,5-lactone + H2O = D-gluconate + H(+)
- GckA, Glycerate 2-kinase (COG2379; EC 2.7.1.165): NMSP_RS02500 (WP_086908347.1, 425 aa)
  (R)-glycerate + ATP = (2R)-2-phosphoglycerate + ADP + H(+)
Not found in this genome: Gld (COG2303), GntK (COG3265), GntF (COG1070), Gad (COG4948), CutA (COG1529), CutB (COG1319), CutC (COG2080), GarK (COG1929)

Pathway or system: Non-phosphorylated Entner-Doudoroff pathway.
